# Pentose phosphate pathway - Terriglobus roseus
KEGG pathway trs00030
Organism: Terriglobus roseus (Prokaryotes > Bacteria > Acidobacteriota > Terriglobus)
Derived from the reference map by orthology, which does not show that the pathway is active here.
Class: Metabolism > Carbohydrate metabolism

Pentose phosphate pathway (Pentose phosphate cycle) (module M00004, complete in this genome):
1) beta-D-Glucose 6-phosphate => D-Glucono-1,5-lactone 6-phosphate. beta-D-Glucose 6-phosphate + NADP+ <=> D-Glucono-1,5-lactone 6-phosphate + NADPH + H+ (R02736, EC 1.1.1.363, 1.1.1.49). Catalysed by glucose-6-phosphate 1-dehydrogenase: Terro_0998, Terro_1020. Alternatively: beta-D-Glucose 6-phosphate + NAD+ <=> D-Glucono-1,5-lactone 6-phosphate + NADH + H+ (R10907, EC 1.1.1.363). Catalysed by glucose-6-phosphate 1-dehydrogenase: Terro_0998, Terro_1020.
2) D-Glucono-1,5-lactone 6-phosphate => 6-Phospho-D-gluconate. D-Glucono-1,5-lactone 6-phosphate + H2O <=> 6-Phospho-D-gluconate (R02035, EC 3.1.1.31). Catalysed by 6-phosphogluconolactonase: Terro_0999; 6-phosphogluconolactonase: Terro_0243, Terro_0244, Terro_0246, Terro_2007, Terro_2373.
3) 6-Phospho-D-gluconate => D-Ribulose 5-phosphate. 6-Phospho-D-gluconate + NADP+ <=> D-Ribulose 5-phosphate + CO2 + NADPH + H+ (R01528, EC 1.1.1.44). Catalysed by 6-phosphogluconate dehydrogenase: Terro_0997, Terro_4087. Alternatively: 6-Phospho-D-gluconate + NAD+ <=> D-Ribulose 5-phosphate + CO2 + NADH + H+ (R10221, EC 1.1.1.343). Catalysed by 6-phosphogluconate dehydrogenase: Terro_0997, Terro_4087.
4) D-Ribulose 5-phosphate <=> D-Xylulose 5-phosphate (R01529, EC 5.1.3.1). Catalysed by ribulose-phosphate 3-epimerase: Terro_3268.
5) From the product of step 3: D-Ribulose 5-phosphate <=> D-Ribose 5-phosphate. D-Ribose 5-phosphate <=> D-Ribulose 5-phosphate (R01056, EC 5.3.1.6). Catalysed by ribose 5-phosphate isomerase A: Terro_0034.
6) D-Ribose 5-phosphate + D-Xylulose 5-phosphate <=> Sedoheptulose 7-phosphate + D-Glyceraldehyde 3-phosphate. Sedoheptulose 7-phosphate + D-Glyceraldehyde 3-phosphate <=> D-Ribose 5-phosphate + D-Xylulose 5-phosphate (R01641, EC 2.2.1.1). Catalysed by transketolase: Terro_0995.
7) Sedoheptulose 7-phosphate + D-Glyceraldehyde 3-phosphate <=> D-Erythrose 4-phosphate + D-Fructose 6-phosphate (R08575, EC 2.2.1.2). Catalysed by transaldolase: Terro_4182.
8) D-Erythrose 4-phosphate + D-Xylulose 5-phosphate <=> D-Fructose 6-phosphate + D-Glyceraldehyde 3-phosphate. D-Fructose 6-phosphate + D-Glyceraldehyde 3-phosphate <=> D-Erythrose 4-phosphate + D-Xylulose 5-phosphate (R01067, EC 2.2.1.1). Catalysed by transketolase: Terro_0995.
9) D-Fructose 6-phosphate <=> alpha-D-Glucose 6-phosphate. alpha-D-Glucose 6-phosphate <=> D-Fructose 6-phosphate (R13199, EC 5.3.1.9). Catalysed by glucose-6-phosphate isomerase: Terro_1592.
10) alpha-D-Glucose 6-phosphate <=> beta-D-Glucose 6-phosphate (R02739, EC 5.3.1.9). Catalysed by glucose-6-phosphate isomerase: Terro_1592.

Pentose phosphate pathway, archaea, fructose-6P => ribose-5P (module M00580, complete in this genome):
1) D-Fructose 6-phosphate <=> D-arabino-Hex-3-ulose 6-phosphate. D-arabino-Hex-3-ulose 6-phosphate <=> D-Fructose 6-phosphate (R05339, EC 5.3.1.27). Catalysed by 6-phospho-3-hexuloisomerase: Terro_1473.
2) D-arabino-Hex-3-ulose 6-phosphate <=> D-Ribulose 5-phosphate. D-Ribulose 5-phosphate + Formaldehyde <=> D-arabino-Hex-3-ulose 6-phosphate (R05338, EC 4.1.2.43). Catalysed by 3-hexulose-6-phosphate synthase: Terro_1472.
3) D-Ribulose 5-phosphate <=> D-Ribose 5-phosphate. Reaction R01056 (Terro_0034), as in step 5 of module M00004.

Further reactions:
2-Dehydro-3-deoxy-6-phospho-D-gluconate <=> D-Glyceraldehyde 3-phosphate + Pyruvate (R05605, EC 4.1.2.14). Catalysed by 2-dehydro-3-deoxyphosphogluconate aldolase / (4S)-4-hydroxy-2-oxoglutarate aldolase: Terro_4258.
D-Ribose 5-phosphate <=> 5-Phospho-alpha-D-ribose 1-diphosphate. ATP + D-Ribose 5-phosphate <=> AMP + 5-Phospho-alpha-D-ribose 1-diphosphate (R01049, EC 2.7.6.1). Catalysed by ribose-phosphate pyrophosphokinase: Terro_0537.
2-Dehydro-3-deoxy-D-gluconate => 2-Dehydro-3-deoxy-6-phospho-D-gluconate. ATP + 2-Dehydro-3-deoxy-D-gluconate <=> ADP + 2-Dehydro-3-deoxy-6-phospho-D-gluconate (R01541, EC 2.7.1.45). Catalysed by 2-dehydro-3-deoxygluconokinase: Terro_4259.
D-Xylulose 5-phosphate => D-Glyceraldehyde 3-phosphate. D-Xylulose 5-phosphate + Orthophosphate <=> Acetyl phosphate + D-Glyceraldehyde 3-phosphate + H2O (R01621, EC 4.1.2.9). Catalysed by xylulose-5-phosphate/fructose-6-phosphate phosphoketolase: Terro_3747.
D-Fructose 1,6-bisphosphate => D-Fructose 6-phosphate. D-Fructose 1,6-bisphosphate + H2O <=> D-Fructose 6-phosphate + Orthophosphate (R00762, EC 3.1.3.11). Catalysed by fructose-1,6-bisphosphatase I: Terro_0758.
alpha-D-Glucose 6-phosphate <=> beta-D-Fructose 6-phosphate (R02740, EC 5.3.1.9). Catalysed by glucose-6-phosphate isomerase: Terro_1592.
D-Gluconic acid => 6-Phospho-D-gluconate. ATP + D-Gluconic acid <=> ADP + 6-Phospho-D-gluconate (R01737, EC 2.7.1.12). Catalysed by gluconokinase: Terro_4199.
D-Glycerate => 2-Phospho-D-glycerate. D-Glycerate + ATP <=> 2-Phospho-D-glycerate + ADP (R08572, EC 2.7.1.165). Catalysed by glycerate 2-kinase: Terro_0739.
D-Glucono-1,5-lactone => D-Gluconic acid. D-Glucono-1,5-lactone + H2O <=> D-Gluconic acid (R01519, EC 3.1.1.17). Catalysed by gluconolactonase: Terro_1768.
D-Ribose <=> D-Ribose 5-phosphate. ATP + D-Ribose <=> ADP + D-Ribose 5-phosphate (R01051, EC 2.7.1.15). Catalysed by ribokinase: Terro_4324.
alpha-D-Ribose 1-phosphate <=> D-Ribose 5-phosphate (R01057, EC 5.4.2.2). Catalysed by phosphoglucomutase: Terro_0712.
beta-D-Glucose <=> D-Glucono-1,5-lactone. beta-D-Glucose + NAD+ <=> D-Glucono-1,5-lactone + NADH + H+ (R01520, EC 1.1.1.47). Catalysed by glucose 1-dehydrogenase: Terro_1806.
beta-D-Glucose <=> D-Glucono-1,5-lactone. beta-D-Glucose + NADP+ <=> D-Glucono-1,5-lactone + NADPH + H+ (R01521, EC 1.1.1.47). Catalysed by glucose 1-dehydrogenase: Terro_1806.
2-Deoxy-D-ribose 5-phosphate <=> D-Glyceraldehyde 3-phosphate. 2-Deoxy-D-ribose 5-phosphate <=> D-Glyceraldehyde 3-phosphate + Acetaldehyde (R01066, EC 4.1.2.4). Catalysed by deoxyribose-phosphate aldolase: Terro_1888.
Deoxyribose <=> 2-Deoxy-D-ribose 5-phosphate. 2-Deoxy-D-ribose 5-phosphate + ADP <=> Deoxyribose + ATP (R02750, EC 2.7.1.15). Catalysed by ribokinase: Terro_4324.
D-Glucose => D-Glucono-1,5-lactone. D-Glucose + Ubiquinone <=> D-Glucono-1,5-lactone + Ubiquinol (R06620, EC 1.1.5.2). Catalysed by quinoprotein glucose dehydrogenase: Terro_0971, Terro_1766, Terro_3334.

Modules complete in this genome:
Pentose phosphate pathway (Pentose phosphate cycle) (M00004)
PRPP biosynthesis, ribose-5P => PRPP (M00005)
Pentose phosphate pathway, oxidative phase, glucose-6P => ribulose-5P (M00006)
Pentose phosphate pathway, non-oxidative phase, fructose-6P => ribose-5P (M00007)
Pentose phosphate pathway, archaea, fructose-6P => ribose-5P (M00580)
